Organism: Rhodococcus ruber BKS 20-38. Proteins placed by automatic annotation (unreviewed entries).

Member: pyridoxal 5'-phosphate synthase (glutamine hydrolyzing) (EC 4.3.3.6). Genes: pdxS (G352_07183, M2YVK2)
  aldehydo-D-ribose 5-phosphate + D-glyceraldehyde 3-phosphate + L-glutamine = pyridoxal 5'-phosphate + L-glutamate + phosphate + 3 H2O + H(+) [RHEA:31507]
Member: pyridoxal 5'-phosphate synthase (glutamine hydrolyzing) (EC 4.3.3.6); glutaminase (EC 3.5.1.2). Genes: pdxT (G352_07173, M2ZZ62)
  aldehydo-D-ribose 5-phosphate + D-glyceraldehyde 3-phosphate + L-glutamine = pyridoxal 5'-phosphate + L-glutamate + phosphate + 3 H2O + H(+) [RHEA:31507]
  L-glutamine + H2O = L-glutamate + NH4(+) [RHEA:15889]

Pathway: pyridoxal 5'-phosphate biosynthesis (cofactor biosynthesis) in Rhodococcus ruber BKS 20-38.
